# Predicted complex AMMECR1L-HEYL-MACF1-PGGT1B
Organism: Homo sapiens
Complex Portal accession: CPX-17015

Components:
PGGT1B (Geranylgeranyl transferase type-1 subunit beta, UniProt P53609)
AMMECR1L (AMMECR1-like protein, UniProt Q6DCA0)
HEYL (Hairy/enhancer-of-split related with YRPW motif-like protein, UniProt Q9NQ87)
MACF1 (Microtubule-actin cross-linking factor 1, isoforms 1/2/3/4/5, UniProt Q9UPN3)

hu.MAP: huMAP3_11637.1
Evidence: machine learning method evidence used in automatic assertion (ECO:0008004)